One subsystem of EMBL GEMs Marinobacter nanhaiticus D15 8W, a genome-scale metabolic model of Marinobacter nanhaiticus D15 8W: 11 reactions and 14 genes.
The model file names no subsystems; reactions are grouped by the subsystem or pathway that their identifiers have in BiGG, VMH, KEGG or MetaCyc, so a group may be only a fragment of its pathway.

1. Allantoate amidinohydrolase  reversible, EC 3.5.3.4
   Allantoate + H2O <-> (-)-Ureidoglycolate + Urea  (cytosol)
   Genes: WP_004579156.1

2. Phosphoribosylpyrophosphate synthetase, EC 2.7.6.1
   ATP + Alpha-D-Ribose 5-phosphate <-> AMP + H+ + 5-Phospho-alpha-D-ribose 1-diphosphate  (cytosol)
   Genes: WP_004581431.1 or WP_004583259.1

3. ATP phosphoribosyltransferase, EC 2.4.2.17
   ATP + 5-Phospho-alpha-D-ribose 1-diphosphate -> Diphosphate + 1-(5-Phosphoribosyl)-ATP  (cytosol)
   Genes: WP_004581604.1

4. Phosphoribosyl-ATP pyrophosphatase, EC 3.6.1.31
   H2O + 1-(5-Phosphoribosyl)-ATP -> H+ + Diphosphate + 1-(5-Phosphoribosyl)-AMP  (cytosol)
   Genes: WP_004580144.1

5. Phosphoribosyl-AMP cyclohydrolase, EC 3.5.4.19
   H2O + 1-(5-Phosphoribosyl)-AMP -> 1-(5-Phosphoribosyl)-5-[(5-phosphoribosylamino)methylideneamino]imidazole-4-carboxamide  (cytosol)
   Genes: WP_004580145.1

6. 1-(5-phosphoribosyl)-5-[(5-phosphoribosylamino)methylideneamino)imidazole-4-carboxamide isomerase, EC 5.3.1.16
   1-(5-Phosphoribosyl)-5-[(5-phosphoribosylamino)methylideneamino]imidazole-4-carboxamide <-> 5-[(5-phospho-1-deoxyribulos-1-ylamino)methylideneamino]-1-(5-phosphoribosyl)imidazole-4-carboxamide  (cytosol)
   Genes: WP_004580491.1

7. Imidazole-glycerol-3-phosphate synthase, EC 4.1.3.-
   L-Glutamine + 5-[(5-phospho-1-deoxyribulos-1-ylamino)methylideneamino]-1-(5-phosphoribosyl)imidazole-4-carboxamide -> 5-Amino-1-(5-Phospho-D-ribosyl)imidazole-4-carboxamide + D-erythro-1-(Imidazol-4-yl)glycerol 3-phosphate + L-Glutamate + H+  (cytosol)
   Genes: WP_004580490.1 and WP_004580492.1

8. Imidazoleglycerol-phosphate dehydratase, EC 4.2.1.19
   D-erythro-1-(Imidazol-4-yl)glycerol 3-phosphate -> H2O + 3-(Imidazol-4-yl)-2-oxopropyl phosphate  (cytosol)
   Genes: WP_004580489.1

9. Histidinol-phosphate transaminase, EC 2.6.1.9
   L-Glutamate + 3-(Imidazol-4-yl)-2-oxopropyl phosphate -> 2-Oxoglutarate + L-Histidinol phosphate  (cytosol)
   Genes: WP_004581606.1

10. Histidinol-phosphatase, EC 3.1.3.15
   H2O + L-Histidinol phosphate -> L-Histidinol + Phosphate  (cytosol)
   Genes: WP_004579604.1 or WP_004580019.1

11. Histidinol dehydrogenase, EC 1.1.1.23
   H2O + L-Histidinol + 2 NAD+ -> 3 H+ + L-Histidine + 2 NADH  (cytosol)
   Genes: WP_004581605.1

Subsystem: Histidine metabolism